Pathway: Quorum sensing - Coriobacterium glomerans
KEGG pathway cgo02024
Organism: Coriobacterium glomerans (Prokaryotes > Bacteria > Actinomycetota > Coriobacterium)
Derived from the reference map by orthology, which does not show that the pathway is active here.
Only part of this genome's gene assignments is listed here.
Class: Cellular Processes > Cellular community - prokaryotes

## Genes
  Corgl_0606: amino acid/amide ABC transporter ATP-binding protein 1, HAAT family [K01995]
  Corgl_0607: amino acid/amide ABC transporter ATP-binding protein 2, HAAT family [K01996]
  Corgl_0604: amino acid/amide ABC transporter membrane protein 1, HAAT family [K01997]
  Corgl_0605: amino acid/amide ABC transporter membrane protein 2, HAAT family [K01998]
  Corgl_0603: amino acid/amide ABC transporter substrate-binding protein, HAAT family [K01999]
  Corgl_0156: oligopeptide/dipeptide ABC transporter, ATPase subunit [K02031]
  Corgl_1223: oligopeptide/dipeptide ABC transporter, ATPase subunit [K02031]
  Corgl_1247: oligopeptide/dipeptide ABC transporter, ATPase subunit [K02031]
  Corgl_0157: oligopeptide/dipeptide ABC transporter, ATPase subunit [K02032]
  Corgl_1224: oligopeptide/dipeptide ABC transporter, ATPase subunit [K02032]
  Corgl_1246: oligopeptide/dipeptide ABC transporter, ATPase subunit [K02032]
  Corgl_0154: binding-protein-dependent transport systems inner membrane component [K02033]
  Corgl_1249: binding-protein-dependent transport systems inner membrane component [K02033]
  Corgl_0155: binding-protein-dependent transport systems inner membrane component [K02034]
  Corgl_1248: binding-protein-dependent transport systems inner membrane component [K02034]
  Corgl_0153: extracellular solute-binding protein family 5 [K02035]
  Corgl_0638: protein translocase subunit secA [K03070; EC 7.4.2.8]
  Corgl_1373: preprotein translocase, SecE subunit [K03073]
  Corgl_1049: signal recognition particle subunit FFH/SRP54 (srp54) [K03106; EC 3.6.5.4]
  Corgl_1801: membrane protein insertase, YidC/Oxa1 family [K03217]
  Corgl_1393: protein of unknown function DUF606 [K09936]
  Corgl_1245: extracellular solute-binding protein family 5 [K15580]
  Corgl_1250: extracellular solute-binding protein family 5 [K15580]
